# Carbapenem biosynthesis - Komagataeibacter oboediens
KEGG pathway koi00332
Organism: Komagataeibacter oboediens (Prokaryotes > Bacteria > Alphaproteobacteria > Komagataeibacter)
The steps and any description are KEGG's general ones. This genome's genes are matched to them by orthology.
Class: Metabolism > Biosynthesis of other secondary metabolites

Reactions
* L-Glutamate => L-Glutamyl 5-phosphate. ATP + L-Glutamate <=> ADP + L-Glutamyl 5-phosphate (R00239, EC 2.7.2.11). Catalysed by glutamate 5-kinase: proB (LV478_16570).
* L-Glutamyl 5-phosphate => L-Glutamate 5-semialdehyde. L-Glutamate 5-semialdehyde + Orthophosphate + NADP+ <=> L-Glutamyl 5-phosphate + NADPH + H+ (R03313, EC 1.2.1.41). Catalysed by glutamate-5-semialdehyde dehydrogenase: LV478_07330.
